AGORA2 Prevotella ruminicola 23: CoA synthesis
Organism: Prevotella ruminicola 23
12 reactions and 12 genes.
Reactions are grouped by the subsystem they have in other AGORA2 strains.

- apoprotein + CoA => acyl carrier protein + H+ + adenosine 3,5-bismonophosphate(4-) in the cytoplasm. acyl-carrier protein synthase (EC 2.7.8.7), encoded by g.559.peg.200. MetaNetX MNXR81542.
- ATP + pantetheine <=> ADP + H+ + Pantetheine 4-phosphate in the cytoplasm. ATP:Pantothenate 4-Phosphotransferase (EC 2.7.1.33), encoded by 264731.4.2381_9.peg or 264731.4.301_8.peg. MetaNetX MNXR5843.
- ATP + H+ + Pantetheine 4-phosphate => Dephospho-CoA + Diphosphate in the cytoplasm. Phosphopantetheine Adenylyltransferase (Ec 2.7.7.3), encoded by 264731.4.2396_15.peg. MetaNetX MNXR4514.
- ATP + Dephospho-CoA => ADP + CoA + H+ in the cytoplasm. Dephospho Coenzyme A Kinase (EC 2.7.1.24), encoded by 264731.4.231_12.peg. Rhea 18248; KEGG R00130; MetaNetX MNXR97762.
- 2-Dehydropantoate <=> 3-methyl-2-oxobutanoate + formaldehyde in the cytoplasm. 2 dehydropantoate formaldehyde lyase 3 methyl 2 oxobutanoate forming, encoded by g.559.peg.825 or g.559.peg.226. MetaNetX MNXR7147.
- 3-methyl-2-oxobutanoate + H2O + 5,10-Methylenetetrahydrofolate => 2-Dehydropantoate + 5,6,7,8-Tetrahydrofolate in the cytoplasm. 3-methyl-2-oxobutanoate hydroxymethyltransferase (EC 2.1.2.11), encoded by 264731.4.2377.peg. MetaNetX MNXR3626.
- 2-Dehydropantoate + H+ + NADPH => NADP+ + (R)-Pantoate in the cytoplasm. 2-dehydropantoate 2-reductase (EC 1.1.1.169), encoded by 264731.4.1097.peg.
- beta-alanine + ATP + (R)-Pantoate => AMP + H+ + (R)-Pantothenate + Diphosphate in the cytoplasm. pantothenate synthase (EC 6.3.2.1), encoded by 264731.4.2378.peg. MetaNetX MNXR4088.
- ATP + (R)-Pantothenate => D-4-Phosphopantothenate + ADP + H+ in the cytoplasm. Pantothenate Kinase (EC 2.7.1.33), encoded by 264731.4.2381_9.peg or 264731.4.301_8.peg. Rhea 16376; KEGG R03018; MetaNetX MNXR103050.
- D-4-Phosphopantothenate + ATP + L-cysteine => N-((R)-4-Phosphopantothenoyl)-L-cysteine + AMP + H+ + Diphosphate in the cytoplasm. Phosphopantothenate-Cysteine Ligase (EC 6.3.2.-, 6.3.2.5), encoded by 264731.4.peg.2380. Rhea 25159; KEGG R04230; MetaNetX MNXR103120.
- N-((R)-4-Phosphopantothenoyl)-L-cysteine + H+ => CO2 + Pantetheine 4-phosphate in the cytoplasm. Phosphopantothenoylcysteine Decarboxylase (EC 4.1.1.36), encoded by 264731.4.2380.peg. Rhea 16796; KEGG R03269; MetaNetX MNXR103098.
- D-4-Phosphopantothenate + CTP + L-cysteine => N-((R)-4-Phosphopantothenoyl)-L-cysteine + CMP + H+ + Diphosphate in the cytoplasm. (R)-4-Phosphopantothenate:L-Cysteine Ligase Ec:6.3.2.5, encoded by 264731.4.2380.peg. MetaNetX MNXR4400.

Genes: g.559.peg.825, g.559.peg.226, g.559.peg.200, 264731.4.231_12.peg, 264731.4.1097.peg, 264731.4.2377.peg, 264731.4.2378.peg, 264731.4.2381_9.peg, 264731.4.301_8.peg, 264731.4.2380.peg, 264731.4.peg.2380, 264731.4.2396_15.peg